# Chromatin organisation > histone chaperone activities > histone chaperone (NRP)

Organism: Solanum lycopersicum
Source: MapMan bin assignment (PLAZA 5.0)

Genes assigned to this bin (4):
LOC101266922, Solyc02g021350.4, Solyc02g067370.4, Solyc06g069890.4

Identifier: 12.2.7
Parent bin: Chromatin organisation > histone chaperone activities
